Organism: Aliikangiella coralliicola. Proteins placed by automatic annotation (unreviewed entries).

Sub-pathway: UDP-alpha-D-glucuronate from UDP-alpha-D-glucose
Step 1 of 1: UDP-glucose 6-dehydrogenase (EC 1.1.1.22). Genes: FLL46_26285 (A0A545TSN1), FLL46_26280 (A0A545TSN8)
  UDP-alpha-D-glucose + 2 NAD(+) + H2O = UDP-alpha-D-glucuronate + 2 NADH + 3 H(+) [RHEA:23596]

Pathway: UDP-alpha-D-glucuronate biosynthesis (nucleotide-sugar biosynthesis) in Aliikangiella coralliicola.
